2838238.5 (emmamglass/PATHGENN): genome-scale metabolic model of Leptospira sp. mild_001
File 2838238.5.sbml in the GitHub repository emmamglass/PATHGENN.

The model has 1178 reactions, 1319 metabolites and 1002 genes. Metabolites by compartment: cytosol 1274, extracellular 45.
The model file names no subsystems; reactions are grouped by the subsystem or pathway that their identifiers have in BiGG, VMH, KEGG or MetaCyc, so a group may be only a fragment of its pathway.

Subsystems (reactions, genes):
- Reactions with no subsystem: 98, 157
- Purine metabolism: 72, 123
- Pyrimidine metabolism: 63, 38
- Exchange and demand reactions: 46, 0
- Porphyrin and chlorophyll metabolism: 45, 47
- Transport: 40, 0
- Fatty acid biosynthesis: 33, 23
- Cysteine and methionine metabolism: 28, 33
- Glycolysis / Gluconeogenesis: 26, 44
- Fatty acid elongation: 25, 14
- Ubiquinone and other terpenoid-quinone biosynthesis: 21, 33
- Arginine and proline metabolism: 20, 26
- Metabolism of xenobiotics by cytochrome P450: 20, 13
- Valine, leucine and isoleucine degradation: 19, 32
- Glycerophospholipid metabolism: 19, 22
- Valine, leucine and isoleucine biosynthesis: 18, 15
- Amino sugar and nucleotide sugar metabolism: 18, 24
- Phenylalanine, tyrosine and tryptophan biosynthesis: 18, 20
- Glycine, serine and threonine metabolism: 18, 25
- Phenylalanine metabolism: 17, 28
- Lipopolysaccharide biosynthesis: 17, 25
- Galactose metabolism: 16, 12
- Nicotinate and nicotinamide metabolism: 15, 19
- Folate biosynthesis: 15, 12
- Fructose and mannose metabolism: 14, 16
- One carbon pool by folate: 14, 11
- Pantothenate and CoA biosynthesis: 14, 17
- Alanine, aspartate and glutamate metabolism: 14, 27
- Citrate cycle (TCA cycle): 12, 16
- Lysine biosynthesis: 12, 14
- Riboflavin metabolism: 11, 8
- Pentose phosphate pathway: 11, 15
- Histidine metabolism: 11, 14
- Terpenoid backbone biosynthesis: 11, 10
- Tyrosine metabolism: 11, 12
- Vitamin B6 metabolism: 11, 8
- Tryptophan metabolism: 10, 12
- Starch and sucrose metabolism: 10, 13
- Glyoxylate and dicarboxylate metabolism: 9, 16
- Glutathione metabolism: 9, 13
- Fatty Acid Degradation: 9, 31
- Pyruvate metabolism: 8, 14
- Drug metabolism - cytochrome P450: 8, 18
- Methane metabolism: 8, 8
- Nitrogen metabolism: 8, 13
- Thiamine metabolism: 8, 9
- Glycerolipid metabolism: 8, 17
- Selenocompound metabolism: 7, 21
- Drug metabolism - other enzymes: 7, 8
- Chloroalkane and chloroalkene degradation: 7, 14
- Streptomycin biosynthesis: 6, 11
- Geraniol degradation: 6, 7
- Ascorbate and aldarate metabolism: 6, 6
- Propanoate metabolism: 6, 5
- Butanoate metabolism: 6, 3
- Peptidoglycan biosynthesis: 6, 11
- Biotin metabolism: 6, 6
- Glucosinolate biosynthesis: 6, 1
- Benzoate degradation: 5, 7
- beta-Alanine metabolism: 5, 18
- Pentose and glucuronate interconversions: 5, 6
- Chlorocyclohexane and chlorobenzene degradation: 5, 5
- Sulfur metabolism: 5, 4
- Inositol phosphate metabolism: 5, 6
- Sphingolipid metabolism: 4, 12
- Aminobenzoate degradation: 4, 8
- Phenylpropanoid biosynthesis: 4, 7
- D-Glutamine and D-glutamate metabolism: 4, 6
- Steroid biosynthesis: 4, 3
- Steroid degradation: 3, 5
- alpha-Linolenic acid metabolism: 3, 2
- fatty acid beta-oxidation II (peroxisome): 3, 12
- Limonene and pinene degradation: 3, 5
- Cyanoamino acid metabolism: 3, 3
- Lipoic acid metabolism: 3, 2
- Taurine and hypotaurine metabolism: 2, 3
- D-Alanine metabolism: 2, 4
- N-Glycan biosynthesis: 2, 5
- Butirosin and neomycin biosynthesis: 2, 2
- molybdenum cofactor biosynthesis: 2, 3
- Caprolactam degradation: 2, 3
- Biosynthesis of vancomycin group antibiotics: 2, 4
- Naphthalene degradation: 2, 7
- Phosphonate and phosphinate metabolism: 2, 1
- Carbon fixation in photosynthetic organisms: 2, 5
- dTDP-3-acetamido-alpha-D-fucose biosynthesis: 2, 2
- Polyketide sugar unit biosynthesis: 2, 4
- Arachidonic acid metabolism: 2, 2
- Biosynthesis of type II polyketide products: 2, 2
- Aminoacyl-tRNA biosynthesis: 2, 3
- Lysine degradation: 2, 3
- Penicillin and cephalosporin biosynthesis: 2, 2
- Synthesis and degradation of ketone bodies: 2, 2
- Primary bile acid biosynthesis: 2, 1
- Biosynthesis of 12-, 14- and 16-membered macrolides: 2, 1
- capsaicin biosynthesis: 2, 0
- pyoverdine I biosynthesis: 2, 0
- Ether lipid metabolism: 1, 2
- Ethylbenzene degradation: 1, 2
- superpathway of (Kdo)2-lipid A biosynthesis: 1, 3
- C5-Branched dibasic acid metabolism: 1, 2
- Biosynthesis of unsaturated fatty acids: 1, 15
- Kdo transfer to lipid IVA III (Chlamydia): 1, 3
- superpathway of cytosolic glycolysis (plants), pyruvate dehydrogenase and TCA cycle: 1, 5
- unsaturated, even numbered fatty acid beta-oxidation: 1, 3
- Xylene degradation: 1, 1
- Steroid hormone biosynthesis: 1, 3
- Retinol metabolism: 1, 7
- pyruvate fermentation to acetate and lactate I: 1, 8
- S-methyl-5'-thioadenosine degradation III: 1, 1
- Styrene degradation: 1, 3
- Biosynthesis of ansamycins: 1, 4
- benzoyl-CoA degradation I (aerobic): 1, 1
- Glycosphingolipid biosynthesis - ganglio series: 1, 1
- glycerol degradation V: 1, 1
- cyanate degradation: 1, 1
- Indole alkaloid biosynthesis: 1, 1
- superpathway of seleno-compound metabolism: 1, 2
- 4-hydroxyphenylacetate degradation: 1, 1
- Toluene degradation: 1, 1
- enterobacterial common antigen biosynthesis: 1, 2
- beta-alanine biosynthesis II: 1, 1
- iron reduction and absorption: 1, 0
- L-lysine biosynthesis I: 1, 0
- L-leucine degradation I: 1, 0
- nitrite-dependent anaerobic methane oxidation: 1, 0

Biomass reaction Biomass Reaction: 0.4 Protein biosynthesis + 0.15 RNA transcription + 0.05 DNA replication + 0.05 Lipid + 0.2 Cofactor Pool + 20 H2O + 20 ATP => Biomass + 20 ADP + 20 Phosphate